Glycerolipid metabolism - Pollutimonas sp. M17
KEGG pathway poll00561
Organism: Pollutimonas sp. M17 (Prokaryotes > Bacteria > Betaproteobacteria > Pollutimonas)
The steps and any description are KEGG's general ones. This genome's genes are matched to them by orthology.
Class: Metabolism > Lipid metabolism

Reactions:
  1-Acyl-sn-glycerol 3-phosphate => Phosphatidate. Phosphatidate + CoA <=> 1-Acyl-sn-glycerol 3-phosphate + Acyl-CoA (R02241, EC 2.3.1.51). Catalysed by 1-acyl-sn-glycerol-3-phosphate acyltransferase: OEG81_02730, OEG81_04145.
  Glycerol => sn-Glycerol 3-phosphate. ATP + Glycerol <=> ADP + sn-Glycerol 3-phosphate (R00847, EC 2.7.1.30). Catalysed by glycerol kinase: glpK (OEG81_06355).
  Acyl phosphate + sn-Glycerol 3-phosphate => 1-Acyl-sn-glycerol 3-phosphate. Acyl phosphate + sn-Glycerol 3-phosphate <=> 1-Acyl-sn-glycerol 3-phosphate + Orthophosphate (R12241, EC 2.3.1.275). Catalysed by acyl phosphate:glycerol-3-phosphate acyltransferase: plsY (OEG81_08355).
  1,2-Diacyl-sn-glycerol => Phosphatidate. ATP + 1,2-Diacyl-sn-glycerol <=> ADP + Phosphatidate (R02240, EC 2.7.1.107). Catalysed by diacylglycerol kinase (ATP): OEG81_03395.
  1,2-Diacyl-sn-glycerol => 1,2-Diacyl-3-alpha-D-glucosyl-sn-glycerol. UDP-glucose + 1,2-Diacyl-sn-glycerol <=> UDP + 1,2-Diacyl-3-alpha-D-glucosyl-sn-glycerol (R10850, EC 2.4.1.337). Catalysed by 1,2-diacylglycerol 3-alpha-glucosyltransferase/glucuronosyltransferase: OEG81_08955.
  D-Glyceraldehyde <=> D-Glycerate. D-Glyceraldehyde + NAD+ + H2O <=> D-Glycerate + NADH + H+ (R01752, EC 1.2.1.3). Catalysed by aldehyde dehydrogenase (NAD+): OEG81_00810, OEG81_03230, OEG81_13710.
  D-Glycerate => 2-Phospho-D-glycerate. D-Glycerate + ATP <=> 2-Phospho-D-glycerate + ADP (R08572, EC 2.7.1.165). Catalysed by glycerate 2-kinase: OEG81_09265.
  Acyl-[acyl-carrier protein] => Acyl phosphate. Acyl-[acyl-carrier protein] + Orthophosphate <=> Acyl phosphate + Acyl-carrier protein (R12240, EC 2.3.1.274). Catalysed by phosphate acyltransferase: plsX (OEG81_05525).
